Propanoate metabolism - Draconibacterium orientale
KEGG pathway dori00640
Organism: Draconibacterium orientale (Prokaryotes > Bacteria > Bacteroidota > Draconibacterium)
The steps and any description are KEGG's general ones. This genome's genes are matched to them by orthology.
Class: Metabolism > Carbohydrate metabolism

## Propanoyl-CoA metabolism, propanoyl-CoA => succinyl-CoA (module M00741, partly present)
1. Propanoyl-CoA => (S)-Methylmalonyl-CoA. ATP + Propanoyl-CoA + HCO3- <=> ADP + Orthophosphate + (S)-Methylmalonyl-CoA (R01859, EC 6.4.1.3). Catalysed by propionyl-CoA carboxylase beta subunit: FH5T_18230.
2. (S)-Methylmalonyl-CoA <=> (R)-Methylmalonyl-CoA. (R)-Methylmalonyl-CoA <=> (S)-Methylmalonyl-CoA (R02765, EC 5.1.99.1). Catalysed by methylmalonyl-CoA/ethylmalonyl-CoA epimerase: FH5T_18425.
3. (R)-Methylmalonyl-CoA <=> Succinyl-CoA (R00833, EC 5.4.99.2). Catalysed by methylmalonyl-CoA mutase: FH5T_10515, FH5T_10525.

## Further reactions
- (Z)-But-2-ene-1,2,3-tricarboxylate <=> (2S,3R)-3-Hydroxybutane-1,2,3-tricarboxylate. (2S,3R)-3-Hydroxybutane-1,2,3-tricarboxylate <=> (Z)-But-2-ene-1,2,3-tricarboxylate + H2O (R04425, EC 4.2.1.99). Catalysed by aconitate hydratase A / 2-methylisocitrate dehydratase: FH5T_13605.
- Propanoyl-CoA <=> Propionyladenylate. Propionyladenylate + CoA <=> AMP + Propanoyl-CoA (R00926, EC 6.2.1.1). Catalysed by acetyl-CoA synthetase: FH5T_15120, FH5T_20545.
- Propionyladenylate <=> Propanoate. ATP + Propanoate <=> Diphosphate + Propionyladenylate (R01354, EC 6.2.1.1). Catalysed by acetyl-CoA synthetase: FH5T_15120, FH5T_20545.
- Propanoate <=> Propanoyl-CoA. ATP + Propanoate + CoA <=> ADP + Orthophosphate + Propanoyl-CoA (R00920, EC 6.2.1.13). Catalysed by acetate---CoA ligase (ADP-forming): FH5T_17870.
- Propanoyl phosphate <=> Propanoyl-CoA. Propanoyl-CoA + Orthophosphate <=> Propanoyl phosphate + CoA (R00921, EC 2.3.1.8). Catalysed by phosphate acetyltransferase: FH5T_12605.
- 2-Oxobutanoate <=> Propanoyl-CoA. 2-Oxobutanoate + CoA <=> Propanoyl-CoA + Formate (R06987, EC 2.3.1.54). Catalysed by formate C-acetyltransferase: FH5T_00715.
- Thiamin diphosphate + 2-Oxobutanoate => 2-(alpha-Hydroxypropyl)thiamine diphosphate. 2-Oxobutanoate + Thiamin diphosphate <=> 2-(alpha-Hydroxypropyl)thiamine diphosphate + CO2 (R10996, EC 1.2.4.4). Catalysed by 2-oxoisovalerate dehydrogenase E1 component: FH5T_01000, FH5T_18935.
- 2-(alpha-Hydroxypropyl)thiamine diphosphate + Enzyme N6-(lipoyl)lysine <=> Enzyme N6-(S-propyldihydrolipoyl)lysine + Thiamin diphosphate (R10997, EC 1.2.4.4). Catalysed by 2-oxoisovalerate dehydrogenase E1 component: FH5T_01000, FH5T_18935.
- Enzyme N6-(dihydrolipoyl)lysine => Enzyme N6-(lipoyl)lysine. Enzyme N6-(dihydrolipoyl)lysine + NAD+ <=> Enzyme N6-(lipoyl)lysine + NADH + H+ (R07618, EC 1.8.1.4). Catalysed by dihydrolipoyl dehydrogenase: FH5T_01005, FH5T_12570.
- Propanoate <=> Propanoyl phosphate. ATP + Propanoate <=> ADP + Propanoyl phosphate (R01353, EC 2.7.2.1). Catalysed by acetate kinase: FH5T_12610.
- Propenoyl-CoA => Propanoyl-CoA. Propanoyl-CoA + NADP+ <=> Propenoyl-CoA + NADPH + H+ (R00919, EC 1.3.1.-). Catalysed by acrylyl-CoA reductase (NADPH): FH5T_06110.
- Acetyl-CoA => Malonyl-CoA. ATP + Acetyl-CoA + HCO3- <=> ADP + Orthophosphate + Malonyl-CoA (R00742, EC 6.4.1.2). Catalysed by acetyl-CoA carboxylase, biotin carboxylase subunit: FH5T_18240.
- Succinate <=> Succinyl-CoA. ATP + Succinate + CoA <=> ADP + Orthophosphate + Succinyl-CoA (R00405, EC 6.2.1.5). Catalysed by succinyl-CoA synthetase alpha subunit: FH5T_10935; succinyl-CoA synthetase beta subunit: sucC (FH5T_10930).
- Glycerone phosphate => Methylglyoxal. Glycerone phosphate <=> Methylglyoxal + Orthophosphate (R01016, EC 4.2.3.3). Catalysed by methylglyoxal synthase: FH5T_11160.
